One subsystem of EMBL GEMs Actinopolyspora xinjiangensis DSM 46732, a genome-scale metabolic model of Actinopolyspora xinjiangensis DSM 46732: 10 reactions and 13 genes.
The model file names no subsystems; reactions are grouped by the subsystem or pathway that their identifiers have in BiGG, VMH, KEGG or MetaCyc, so a group may be only a fragment of its pathway.

1. Alanyl aminopeptidase (cys-gly), EC 3.4.13.18
   Cys-Gly + H2O => L-Cysteine + Glycine  (cytosol)
   Genes: WP_092600603.1 or WP_092601244.1

2. Cysteine synthase  Thiosulfate, EC 2.5.1.47, 2.5.1.49, 4.2.99.8
   O-Acetyl-L-serine + Reduced thioredoxin + Thiosulfate <=> Acetate + L-Cysteine + H+ + Sulfite + Oxidized thioredoxin  (cytosol)
   Genes: WP_092599980.1

3. Sulfate adenyltransferase, EC 2.7.7.4
   ATP + GTP + H2O + Sulfate => Adenosine 5'-phosphosulfate + GDP + Phosphate + Diphosphate  (cytosol)
   Genes: WP_092597387.1 or (WP_092601370.1 and WP_092601584.1)

4. Adenylyl-sulfate kinase, EC 2.7.1.25
   Adenosine 5'-phosphosulfate + ATP => ADP + H+ + 3'-Phosphoadenylyl sulfate  (cytosol)
   Genes: WP_092603998.1 or (WP_092601370.1 and WP_092601584.1)

5. Phosphoadenylyl-sulfate reductase (thioredoxin), EC 1.8.4.8
   3'-Phosphoadenylyl sulfate + Reduced thioredoxin => 2 H+ + Adenosine 3',5'-bisphosphate + Sulfite + Oxidized thioredoxin  (cytosol)
   Genes: WP_043569638.1 or WP_092601372.1

6. 3',5'-bisphosphate nucleotidase, EC 3.1.3.7
   H2O + Adenosine 3',5'-bisphosphate => AMP + Phosphate  (cytosol)

7. Serine O-acetyltransferase, EC 2.3.1.30
   Acetyl-CoA + L-Serine <=> O-Acetyl-L-serine + CoA  (cytosol)
   Genes: WP_043574771.1

8. Cysteine synthase, EC 2.5.1.65
   O-Acetyl-L-serine + Hydrogen sulfide => Acetate + L-Cysteine + H+  (cytosol)
   Genes: WP_092599498.1 or WP_092599980.1 or WP_092603185.1

9. Cysteine synthase, EC 2.5.1.47, 2.5.1.65
   O-Acetyl-L-serine + Hydrogen sulfide => Acetate + L-Cysteine  (cytosol)
   Genes: WP_092599980.1

10. O-acetyl-L-serine sulfhydrylase, EC 2.5.1.47
   O-Acetyl-L-serine + Thiosulfate => Acetate + S-Sulfo-L-cysteine  (cytosol)
   Genes: WP_092599980.1 or WP_092601782.1

Genes: WP_092603998.1, WP_092601370.1, WP_092601584.1, WP_092599980.1, WP_092600603.1, WP_092601244.1, WP_092599498.1, WP_092603185.1, WP_043569638.1, WP_092601372.1, WP_092597387.1, WP_043574771.1, WP_092601782.1

Subsystem: Cysteine Metabolism